Neuroactive ligand signaling - Eutypa lata
KEGG pathway ela04082
Organism: Eutypa lata (Eukaryotes > Fungi > Ascomycetes > Sordariomycetes)
Projected from a reference pathway through KEGG orthologs, so not all of it need apply to this organism.
Only part of this genome's gene assignments is listed here.
Class: Environmental Information Processing > Signaling molecules and interaction

Neuroactive ligand signaling is a process where receptors and ligands on the cell membrane initiate intracellular signaling pathways. It plays a crucial role in the development of various brain disorders.

[Interactions and regulation (reference wiring, genes placed by orthology)]
- 4-Aminobutanoate is linked to UCREL1_10349 [SLC6A1] (relation type not given).
- 4-Aminobutanoate is linked to UCREL1_7413 [SLC32A] (relation type not given).
- Glycine is linked to UCREL1_7413 [SLC32A] (relation type not given).

[Genes]
- UCREL1_2979: putative lipase 2 protein [K01049; EC 3.1.1.7]
- UCREL1_10709: putative camp-dependent protein kinase catalytic subunit protein [K04345; EC 2.7.11.11]
- UCREL1_8801: putative camp-dependent protein kinase catalytic subunit protein [K04345; EC 2.7.11.11]
- UCREL1_5207: putative guanine nucleotide-binding protein alpha subunit protein [K04630]
- UCREL1_9869: putative guanine nucleotide-binding protein alpha-3 subunit protein [K04630]
- UCREL1_10349: putative sodium chloride dependent neurotransmitter protein [K05034]
- UCREL1_7413: putative vacuolar amino acid transporter 1 protein [K15015]
